Reactions with no subsystem in Schizosaccharomyces pombe (part 10 of 10)
Subsystem of Schizosaccharomyces_pombe (Yeast-Species-GEMs, models), a genome-scale metabolic model of Schizosaccharomyces pombe. It holds 1679 reactions and 339 genes.

1522. ATP:D-tagatose 6-phosphotransferase, EC 2.7.1.101
   ATP + D-tagatose → ADP + H+ + D-tagatofuranose 6-phosphate  (cytoplasm)
   MetaNetX MNXR107830
   Note: NOTES: added after the Biolog update (PR #149); seed:rxn02094;D-tagatose_C Source

1523. Ala-Gln transport via proton symport
   H+ [extracellular] + Ala-Gln [extracellular] ⇌ H+ [cytoplasm] + Ala-Gln [cytoplasm]
   Genes: YC7A_SCHPO or YGDF_SCHPO or PTR2_SCHPO
   MetaNetX MNXR137087
   Note: NOTES: added after the Biolog update (PR #149); seed:rxn12568;Ala-Gln_N Source

1524. Ala-Gln transport via proton symport
   H+ [cytoplasm] + Ala-Gln [cytoplasm] ⇌ H+ [vacuole] + Ala-Gln [vacuole]
   MetaNetX MNXR137087
   Note: NOTES: added after the Biolog update (PR #149); seed:rxn12568;Ala-Gln_N Source

1525. cytosol nonspecific dipeptidase, EC 3.4.13.18
   H2O + Ala-Gln → L-glutamine + L-alanine  (vacuole)
   MetaNetX MNXR123345
   Note: NOTES: added after the Biolog update (PR #149); rhea:37275;Ala-Gln_N Source

1526. Maltodextrin glucosidase (maltotriose), EC 3.2.1.20
   H2O + alpha-maltotriose → D-glucose + maltose  (extracellular)
   MetaNetX MNXR101619
   Note: NOTES: added after the Biolog update (PR #149); seed:rxn05746;alpha-maltotriose_C Source

1527. Ala-Thr transport via proton symport (extracellular to cytosol)
   H+ [extracellular] + Ala-Thr [extracellular] ⇌ H+ [cytoplasm] + Ala-Thr [cytoplasm]
   Genes: YC7A_SCHPO or YGDF_SCHPO or PTR2_SCHPO
   Note: NOTES: added after the Biolog update (PR #149); Ala-Thr_N Source

1528. Ala-Thr transport via proton symport
   H+ [cytoplasm] + Ala-Thr [cytoplasm] ⇌ H+ [vacuole] + Ala-Thr [vacuole]
   Note: NOTES: added after the Biolog update (PR #149); Ala-Thr_N Source

1529. Cytosol non-specific dipeptidase, EC 3.4.13.18
   H2O + Ala-Thr → L-alanine + L-threonine  (vacuole)
   MetaNetX MNXR123349
   Note: NOTES: added after the Biolog update (PR #149); rhea:37299;Ala-Thr_N Source

1530. Gly-Asn transport via proton symport (extracellular to cytosol)
   H+ [extracellular] + Gly-Asn [extracellular] ⇌ H+ [cytoplasm] + Gly-Asn [cytoplasm]
   Genes: YC7A_SCHPO or YGDF_SCHPO or PTR2_SCHPO
   Note: NOTES: added after the Biolog update (PR #149); Gly-Asn_N Source

1531. Gly-Asn transport via proton symport
   H+ [cytoplasm] + Gly-Asn [cytoplasm] ⇌ H+ [vacuole] + Gly-Asn [vacuole]
   Note: NOTES: added after the Biolog update (PR #149); Gly-Asn_N Source

1532. Cytosol non-specific dipeptidase, EC 3.4.13.18
   H2O + Gly-Asn → L-asparagine + L-glycine  (vacuole)
   MetaNetX MNXR123350
   Note: NOTES: added after the Biolog update (PR #149); rhea:37307;Gly-Asn_N Source

1533. glycerol 1-phosphate transport
   glycerol 1-phosphate [extracellular] ⇌ glycerol 1-phosphate [cytoplasm]
   Note: NOTES: added after the Biolog update (PR #149); glycerol 1-phosphate_P Source

1534. D-O-Phosphoserine transport in/out via proton symport
   H+ [extracellular] + O-phosphonatooxy-D-serine(2-) [extracellular] ⇌ H+ [cytoplasm] + O-phosphonatooxy-D-serine(2-) [cytoplasm]
   MetaNetX MNXR103244
   Note: NOTES: added after the Biolog update (PR #149); seed:rxn05639;O-phosphonatooxy-D-serine(2-)_P Source

1535. D-O-Phosphoserine phosphohydrolase, EC 3.1.3.3
   H2O + O-phosphonatooxy-D-serine(2-) ⇌ phosphate + D-Serine  (cytoplasm)
   KEGG R02853; MetaNetX MNXR103265
   Note: NOTES: added after the Biolog update (PR #149); rhea:24873;O-phosphonatooxy-D-serine(2-)_P Source

1536. L-alanyl-L-glutamate transport in via proton symport
   H+ [extracellular] + Ala-Glu [extracellular] ⇌ H+ [cytoplasm] + Ala-Glu [cytoplasm]
   Genes: YC7A_SCHPO or YGDF_SCHPO or PTR2_SCHPO
   MetaNetX MNXR101006
   Note: NOTES: added after the Biolog update (PR #149); rhea:35131;Ala-Glu_N Source

1537. L-alanyl-L-glutamate transport in via proton symport
   H+ [cytoplasm] + Ala-Glu [cytoplasm] ⇌ H+ [vacuole] + Ala-Glu [vacuole]
   MetaNetX MNXR101006
   Note: NOTES: added after the Biolog update (PR #149); rhea:35131;Ala-Glu_N Source

1538. L-alanyl-gamma-L-glutamate peptidase, EC 3.4.13.18
   H2O + Ala-Glu → L-glutamate + L-alanine  (vacuole)
   MetaNetX MNXR101011
   Note: NOTES: added after the Biolog update (PR #149); rhea:29335;Ala-Glu_N Source

1539. L-glutamate transport
   H+ [vacuole] + L-glutamate [vacuole] → H+ [cytoplasm] + L-glutamate [cytoplasm]
   Genes: AVT5_SCHPO
   MetaNetX MNXR100300

1540. L-Cysteate transport via proton symport
   H+ [extracellular] + L-cysteate [extracellular] ⇌ H+ [cytoplasm] + L-cysteate [cytoplasm]
   MetaNetX MNXR124424
   Note: NOTES: added after the Biolog update (PR #149); seed:rxn12602;L-cysteate_S Source

1541. L-cysteate bisulfite-lyase (deaminating), EC 4.4.1.25
   H2O + L-cysteate → ammonium + pyruvate + sulphite  (cytoplasm)
   KEGG R07634; MetaNetX MNXR111236
   Note: NOTES: added after the Biolog update (PR #149); rhea:13441;L-cysteate_S Source

1542. L-cysteate bisulfite-lyase (deaminating), EC 4.4.1.25
   H2O + L-cysteate → ammonium + H+ + pyruvate + sulphite  (cytoplasm)
   Genes: 1A1D_SCHPO
   KEGG R07634; MetaNetX MNXR111236

1543. 2-Hydroxyethanesulfonate transport via proton symport
   H+ [extracellular] + 2-hydroxyethane-1-sulfonate [extracellular] ⇌ H+ [cytoplasm] + 2-hydroxyethane-1-sulfonate [cytoplasm]
   MetaNetX MNXR137058
   Note: NOTES: added after the Biolog update (PR #149); seed:rxn12535;2-hydroxyethane-1-sulfonate_S Source

1544. 3-Oxalomalate transport via proton symport
   H+ [extracellular] + 3-oxalomalate(3-) [extracellular] ⇌ H+ [cytoplasm] + 3-oxalomalate(3-) [cytoplasm]
   MetaNetX MNXR137067
   Note: NOTES: added after the Biolog update (PR #149); seed:rxn12545;3-oxalomalate(3-)_C Source

1545. Gly-Gln transport via proton symport
   H+ [extracellular] + Gly-Gln [extracellular] ⇌ H+ [cytoplasm] + Gly-Gln [cytoplasm]
   Genes: YC7A_SCHPO or YGDF_SCHPO or PTR2_SCHPO
   MetaNetX MNXR137074
   Note: NOTES: added after the Biolog update (PR #149); seed:rxn12555;Gly-Gln_N Source

1546. Gly-Gln transport via proton symport
   H+ [cytoplasm] + Gly-Gln [cytoplasm] ⇌ H+ [vacuole] + Gly-Gln [vacuole]
   MetaNetX MNXR137074
   Note: NOTES: added after the Biolog update (PR #149); seed:rxn12555;Gly-Gln_N Source

1547. Cytosol non-specific dipeptidase, EC 3.4.13.18
   H2O + Gly-Gln → L-glutamine + L-glycine  (vacuole)
   MetaNetX MNXR123351
   Note: NOTES: added after the Biolog update (PR #149); rhea:37315;Gly-Gln_N Source

1548. N-Acetylmethionine transport via proton symport
   H+ [extracellular] + N(alpha)-acetyl-L-methionine [extracellular] ⇌ H+ [cytoplasm] + N(alpha)-acetyl-L-methionine [cytoplasm]
   MetaNetX MNXR137089
   Note: NOTES: added after the Biolog update (PR #149); seed:rxn12570;N(alpha)-acetyl-L-methionine_S Source

1549. Phosphotyrosine transport via proton symport
   H+ [extracellular] + O(4)-phospho-L-tyrosine [extracellular] ⇌ H+ [cytoplasm] + O(4)-phospho-L-tyrosine [cytoplasm]
   MetaNetX MNXR137095
   Note: NOTES: added after the Biolog update (PR #149); seed:rxn12580;O(4)-phospho-L-tyrosine_P Source

1550. acid phosphatase / phosphotransferase
   H2O + O(4)-phospho-L-tyrosine → L-tyrosine + phosphate  (cytoplasm)
   MetaNetX MNXR104998
   Note: NOTES: added after the Biolog update (PR #149); rhea:30863;O(4)-phospho-L-tyrosine_P Source

1551. Ala-His transport via proton symport
   H+ [extracellular] + Ala-His [extracellular] ⇌ H+ [cytoplasm] + Ala-His [cytoplasm]
   Genes: YC7A_SCHPO or YGDF_SCHPO or PTR2_SCHPO
   MetaNetX MNXR137107
   Note: NOTES: added after the Biolog update (PR #149); seed:rxn12594;Ala-His_N Source

1552. Ala-His transport via proton symport
   H+ [cytoplasm] + Ala-His [cytoplasm] ⇌ H+ [vacuole] + Ala-His [vacuole]
   MetaNetX MNXR137107
   Note: NOTES: added after the Biolog update (PR #149); seed:rxn12594;Ala-His_N Source

1553. Cytosol non-specific dipeptidase, EC 3.4.13.18
   H2O + Ala-His → L-histidine + L-alanine  (vacuole)
   MetaNetX MNXR123347
   Note: NOTES: added after the Biolog update (PR #149); rhea:37283;Ala-His_N Source

1554. thymidine 3-monophosphate transport
   thymidine 3'-monophosphate [extracellular] ⇌ thymidine 3'-monophosphate [cytoplasm]
   Note: NOTES: added after the Biolog update (PR #149); thymidine 3'-monophosphate_P Source

1555. deoxynucleotide 3'-phosphatase, EC 3.1.3.34
   H2O + thymidine 3'-monophosphate → phosphate + thymidine  (cytoplasm)
   MetaNetX MNXR118741
   Note: NOTES: added after the Biolog update (PR #149); rhea:37247;thymidine 3'-monophosphate_P Source

1556. thymidine 5-monophosphate transport
   thymidine 5'-monophosphate [extracellular] ⇌ thymidine 5'-monophosphate [cytoplasm]
   Note: NOTES: added after the Biolog update (PR #149); thymidine 5'-monophosphate_P Source

1557. nucleotide-specific phosphatase (thymidine 5'-monophosphate)
   H2O + thymidine 5'-monophosphate → phosphate + thymidine  (cytoplasm)
   Note: NOTES: added after the Biolog update (PR #149); thymidine 5'-monophosphate_P Source

1558. Gly-Glu transport via proton symport (extracellular to cytosol)
   H+ [extracellular] + Gly-Glu [extracellular] ⇌ H+ [cytoplasm] + Gly-Glu [cytoplasm]
   Genes: YC7A_SCHPO or YGDF_SCHPO or PTR2_SCHPO
   Note: NOTES: added after the Biolog update (PR #149); Gly-Glu_N Source

1559. Gly-Glu transport via proton symport (cytosol to vacuole)
   H+ [cytoplasm] + Gly-Glu [cytoplasm] ⇌ H+ [vacuole] + Gly-Glu [vacuole]
   Note: NOTES: added after the Biolog update (PR #149); Gly-Glu_N Source

1560. cytosol nonspecific dipeptidase, EC 3.4.13.18
   H2O + Gly-Glu → L-glutamate + L-glycine  (vacuole)
   MetaNetX MNXR123352
   Note: NOTES: added after the Biolog update (PR #149); rhea:36463;Gly-Glu_N Source

1561. 23cGMP transport via diffusion (extracellular to periplasm)
   2',3'-cyclic GMP [extracellular] ⇌ 2',3'-cyclic GMP [cytoplasm]
   MetaNetX MNXR94721
   Note: NOTES: added after the Biolog update (PR #149); seed:rxn07927;2',3'-cyclic GMP_P Source

1562. cyclic phosphodiesterase, EC 3.1.4.37
   H2O + 2',3'-cyclic GMP → H+ + guanosine 2'-monophosphate  (cytoplasm)
   MetaNetX MNXR117325
   Note: NOTES: added after the Biolog update (PR #149); rhea:37211;guanosine 2'-monophosphate_P Source

1563. D-Glycerate 2-phosphate transport in/out via proton symport
   H+ [extracellular] + 2-phospho-D-glyceric acid [extracellular] ⇌ 2-phospho-D-glyceric acid [cytoplasm] + H+ [cytoplasm]
   MetaNetX MNXR94824
   Note: NOTES: added after the Biolog update (PR #149); seed:rxn05474;2-phospho-D-glyceric acid_P Source

1564. 3-Phospho-D-glycerate transport in/out via proton symport
   H+ [extracellular] + 3-phosphonato-D-glycerate(3-) [extracellular] ⇌ 3-phosphonato-D-glycerate(3-) [cytoplasm] + H+ [cytoplasm]
   MetaNetX MNXR94973
   Note: NOTES: added after the Biolog update (PR #149); seed:rxn05479;3-phosphonato-D-glycerate(3-)_P Source

1565. D-glucose 1-phosphate transport via diffusion
   D-glucose 1-phosphate [extracellular] ⇌ D-glucose 1-phosphate [cytoplasm]
   MetaNetX MNXR99849
   Note: NOTES: added after the Biolog update (PR #149); seed:rxn08545;D-glucose 1-phosphate_P Source

1566. carbamoyl phosphate nuclear transport via diffusion
   carbamoyl phosphate [extracellular] ⇌ carbamoyl phosphate [cytoplasm]
   MetaNetX MNXR96488
   Note: NOTES: added after the Biolog update (PR #149); seed:rxn09823;carbamoyl phosphate_P Source

1567. Met-Ala transport via proton symport (extracellular to cytosol)
   H+ [extracellular] + Met-Ala [extracellular] ⇌ H+ [cytoplasm] + Met-Ala [cytoplasm]
   Genes: YC7A_SCHPO or YGDF_SCHPO or PTR2_SCHPO
   Note: NOTES: added after the Biolog update (PR #149); Met-Ala_N Source

1568. Met-Ala transport via proton symport (cytosol to vacuole)
   H+ [cytoplasm] + Met-Ala [cytoplasm] ⇌ H+ [vacuole] + Met-Ala [vacuole]
   Note: NOTES: added after the Biolog update (PR #149); Met-Ala_N Source

1569. O-Phospho-L-serine transport in via proton symport
   H+ [extracellular] + 3-phospho-serine [extracellular] ⇌ 3-phospho-serine [cytoplasm] + H+ [cytoplasm]
   MetaNetX MNXR103245
   Note: NOTES: added after the Biolog update (PR #149); seed:rxn05640;3-phospho-serine_P Source

1570. Mannose 6-phosphate transport via diffusion (extracellular to periplasm)
   D-mannose 6-phosphate [extracellular] ⇌ D-mannose 6-phosphate [cytoplasm]
   MetaNetX MNXR101385
   Note: NOTES: added after the Biolog update (PR #149); seed:rxn08880;D-mannose 6-phosphate_P Source

1571. O-Phosphoryl-Ethanolamine transport in via proton symport
   H+ [extracellular] + O-phosphoethanolamine [extracellular] ⇌ H+ [cytoplasm] + O-phosphoethanolamine [cytoplasm]
   Genes: ATCZ_SCHPO or YOOC_SCHPO or ATCX_SCHPO
   MetaNetX MNXR135002
   Note: NOTES: added after the Biolog update (PR #149); seed:rxn05716;O-phosphoethanolamine_P Source

1572. O-phosphoethanolamine transport
   H+ [cytoplasm] + O-phosphoethanolamine [cytoplasm] ⇌ H+ [endoplasmic reticulum] + O-phosphoethanolamine [endoplasmic reticulum]
   Note: NOTES: added after Gapfilling (PR #185); MNXR135002

1573. 6-Phospho-D-gluconate transport in/out via proton symport
   H+ [extracellular] + 6-phospho-D-gluconate [extracellular] ⇌ 6-phospho-D-gluconate [cytoplasm] + H+ [cytoplasm]
   MetaNetX MNXR95102
   Note: NOTES: added after the Biolog update (PR #149); seed:rxn05482;6-phospho-D-gluconate_P Source

1574. ATP:D-Gluconate 6-phosphotransferase, EC 2.7.1.12
   6-phospho-D-gluconate + ADP + H+ → ATP + D-gluconate  (cytoplasm)
   KEGG R01737; MetaNetX MNXR100390
   Note: NOTES: metabolites observed in metabolomics data (PR #156)

1575. ATP:D-Gluconate 6-phosphotransferase, EC 2.7.1.12
   ATP + D-gluconate → 6-phospho-D-gluconate + ADP + H+  (cytoplasm)
   Genes: GNTK_SCHPO
   KEGG R01737; MetaNetX MNXR100390
   Note: NOTES: added after new annotation (PR #142)

1576. 6-phosphogluconate phosphatase, EC 3.1.3.-, 3.1.3.2, 3.1.3.29
   6-phospho-D-gluconate → phosphate + D-gluconate  (cytoplasm)
   MetaNetX MNXR123213
   Note: NOTES: metabolites observed in metabolomics data (PR #156)

1577. MAN1P transport in/out via proton symport
   H+ [extracellular] + D-mannose 1-phosphate [extracellular] ⇌ D-mannose 1-phosphate [cytoplasm] + H+ [cytoplasm]
   MetaNetX MNXR101377
   Note: NOTES: added after the Biolog update (PR #149); seed:rxn05609;D-mannose 1-phosphate_P Source

1578. Pyrophosphate transport in via proton symport
   2 H+ [extracellular] + diphosphate [extracellular] ⇌ diphosphate [cytoplasm] + 2 H+ [cytoplasm]
   MetaNetX MNXR136667
   Note: NOTES: added after the Biolog update (PR #149); seed:rxn11395;diphosphate_P Source

1579. Choline phosphate intracellular transport
   choline phosphate [extracellular] ⇌ choline phosphate [cytoplasm]
   MetaNetX MNXR96703
   Note: NOTES: added after the Biolog update (PR #149); bigg:CHOLPtg;choline phosphate_P Source

1580. AMP transport in/out via proton symport
   H+ [extracellular] + AMP [extracellular] ⇌ AMP [cytoplasm] + H+ [cytoplasm]
   MetaNetX MNXR95831
   Note: NOTES: added after the Biolog update (PR #149); seed:rxn05497;AMP_P Source

1581. 23cAMP transport via diffusion (extracellular to periplasm)
   2',3'-cyclic AMP [extracellular] ⇌ 2',3'-cyclic AMP [cytoplasm]
   MetaNetX MNXR94718
   Note: NOTES: added after the Biolog update (PR #149); seed:rxn07925;2',3'-cyclic AMP_P Source

1582. Adenosine- 2'-Monophosphate transport in via proton symport
   H+ [extracellular] + adenosine 2'-phosphate [extracellular] ⇌ adenosine 2'-phosphate [cytoplasm] + H+ [cytoplasm]
   MetaNetX MNXR135007
   Note: NOTES: added after the Biolog update (PR #149); seed:rxn05721;CMP_P Source

1583. alkaline phosphatase, EC 3.1.3.-
   adenosine 2'-phosphate + H2O → adenosine + phosphate  (cytoplasm)
   MetaNetX MNXR118733
   Note: NOTES: added after the Biolog update (PR #149); rhea:37343;adenosine 2'-phosphate_P Source

1584. CMP transport in/out via proton symport
   H+ [extracellular] + CMP [extracellular] ⇌ CMP [cytoplasm] + H+ [cytoplasm]
   MetaNetX MNXR96805
   Note: NOTES: added after the Biolog update (PR #149); seed:rxn05525;CMP_P Source

1585. D-glucosamine transport via diffusion (extracellular to periplasm)
   D-Glucosamine [extracellular] ⇌ D-Glucosamine [cytoplasm]
   MetaNetX MNXR100035
   Note: NOTES: added after the Biolog update (PR #149); seed:rxn08593;D-Glucosamine_C Source

1586. 2-deoxy-D-ribose transport
   2-deoxy-D-ribose [extracellular] ⇌ 2-deoxy-D-ribose [cytoplasm]
   Genes: GHT8_SCHPO or GHT6_SCHPO or GHT2_SCHPO or GHT8_SCHPO or GHT7_SCHPO or GHT3_SCHPO or GHT3_SCHPO or GHT1_SCHPO
   Note: NOTES: added after the Biolog update (PR #149); 2-deoxy-D-ribose_C Source

1587. L-Citrulline transport in via proton symport
   H+ [extracellular] + L-citrulline [extracellular] ⇌ H+ [cytoplasm] + L-citrulline [cytoplasm]
   Genes: YI26_SCHPO or ISP5_SCHPO or AAT1_SCHPO or CAT1_SCHPO or YH81_SCHPO or YHE1_SCHPO or MEU22_SCHPO or CAT1_SCHPO
   MetaNetX MNXR96737
   Note: NOTES: added after the Biolog update (PR #149); seed:rxn05674;L-citrulline_N Source

1588. Ala-Leu transport via proton symport (extracellular to cytosol)
   H+ [extracellular] + Ala-Leu [extracellular] ⇌ H+ [cytoplasm] + Ala-Leu [cytoplasm]
   Genes: YC7A_SCHPO or YGDF_SCHPO or PTR2_SCHPO
   Note: NOTES: added after the Biolog update (PR #149); Ala-Leu_N Source

1589. Ala-Leu transport via proton symport (cytosol to vacuole)
   H+ [cytoplasm] + Ala-Leu [cytoplasm] ⇌ H+ [vacuole] + Ala-Leu [vacuole]
   Note: NOTES: added after the Biolog update (PR #149); Ala-Leu_N Source

1590. L-alanylglycine transport via proton antiport
   H+ [extracellular] + Ala-Gly [extracellular] ⇌ H+ [cytoplasm] + Ala-Gly [cytoplasm]
   Genes: YC7A_SCHPO or YGDF_SCHPO or PTR2_SCHPO
   MetaNetX MNXR137133
   Note: NOTES: added after the Biolog update (PR #149); seed:rxn12625;Ala-Gly_N Source

1591. L-alanylglycine transport via proton antiport
   H+ [cytoplasm] + Ala-Gly [cytoplasm] ⇌ H+ [vacuole] + Ala-Gly [vacuole]
   MetaNetX MNXR137133
   Note: NOTES: added after the Biolog update (PR #149); seed:rxn12625;Ala-Gly_N Source

1592. N-acetyl-L-glutamate transport
   N-acetyl-L-glutamate [extracellular] ⇌ N-acetyl-L-glutamate [cytoplasm]
   Note: NOTES: added after the Biolog update (PR #149); N-acetyl-L-glutamate_N Source

1593. N-acetyl-L-glutamate transport
   N-acetyl-L-glutamate [cytoplasm] ⇌ N-acetyl-L-glutamate [mitochondrion]
   Note: NOTES: added after the Biolog update (PR #149); N-acetyl-L-glutamate_N Source

1594. Lipoamide transport via proton symport
   H+ [extracellular] + lipoamide [extracellular] ⇌ H+ [cytoplasm] + lipoamide [cytoplasm]
   MetaNetX MNXR137094
   Note: NOTES: added after the Biolog update (PR #149); seed:rxn12577;lipoamide_S Source

1595. L-methionine S-oxide transport via diffusion (extracellular)
   L-Methionine S-oxide [extracellular] ⇌ L-Methionine S-oxide [cytoplasm]
   MetaNetX MNXR101483
   Note: NOTES: added after the Biolog update (PR #149); seed:rxn08915;L-Methionine S-oxide_S Source

1596. Hydrogen sulfide oxidation
   hydrogen sulfide + 2 oxygen → H+ + sulphate  (cytoplasm)
   Note: NOTES: added after the Biolog update (PR #149); general sulfur metabolism_S Source

1597. Dihydroxy-acid dehydratase, mitochondrial
   3-methyl-2-oxobutanoate → 3-hydroxy-3-methyl-2-oxobutanoate  (cytoplasm)
   MetaNetX MNXR137278
   Note: NOTES: metabolites observed in metabolomics data (PR #156)

1598. Ketol-acid reductoisomerase, mitochondrial
   NADPH + 2-acetyllactic acid → H+ + NADP(+) + 3-hydroxy-3-methyl-2-oxobutanoate  (cytoplasm)
   MetaNetX MNXR137279
   Note: NOTES: metabolites observed in metabolomics data (PR #156)

1599. Ca(2+) transport
   H+ [extracellular] + Ca(2+) [extracellular] ⇌ H+ [cytoplasm] + Ca(2+) [cytoplasm]
   Genes: PDT1_SCHPO
   MetaNetX MNXR96437
   Note: NOTES:added for BiomassUpdate (PR #174)

1600. Calcium-transporting ATPase 2 (EC 3.6.3.8) (Vacuolar Ca(2+)-ATPase)
   H2O [vacuole] + Ca(2+) [cytoplasm] + ATP [vacuole] → H+ [vacuole] + phosphate [vacuole] + Ca(2+) [vacuole] + ADP [vacuole]
   Genes: ATC2_SCHPO
   Note: NOTES: added after new annotation (PR #142)

1601. Calcium-transporting ATPase 2 (EC 3.6.3.8) (Golgi Ca(2+)-ATPase)
   H2O [Golgi] + Ca(2+) [cytoplasm] + ATP [Golgi] → H+ [Golgi] + phosphate [Golgi] + Ca(2+) [Golgi] + ADP [Golgi]
   Genes: ATC1_SCHPO
   Note: NOTES: added after new annotation (PR #142)

1602. Cu2(+) transport
   H+ [extracellular] + Cu2(+) [extracellular] ⇌ H+ [cytoplasm] + Cu2(+) [cytoplasm]
   Genes: PDT1_SCHPO
   MetaNetX MNXR126350
   Note: NOTES:added for BiomassUpdate (PR #174)

1603. Copper-transporting ATPase (EC 3.6.3.54) (Cu(2+)-ATPase)
   ATP [cytoplasm] + H2O [cytoplasm] + Cu2(+) [cytoplasm] → ADP [cytoplasm] + H+ [cytoplasm] + phosphate [cytoplasm] + Cu2(+) [Golgi]
   Genes: ATU2_SCHPO
   Note: NOTES: added after new annotation (PR #142)

1604. Mn(2+) transport
   H+ [extracellular] + Mn(2+) [extracellular] ⇌ H+ [cytoplasm] + Mn(2+) [cytoplasm]
   Genes: YI26_SCHPO or ISP5_SCHPO or AAT1_SCHPO or CAT1_SCHPO or YH81_SCHPO or YHE1_SCHPO or MEU22_SCHPO or CAT1_SCHPO
   MetaNetX MNXR101669
   Note: NOTES:added for BiomassUpdate (PR #174)

1605. Manganese-transporting ATPase 1 (EC 3.6.3.-)
   ATP [cytoplasm] + H2O [cytoplasm] + Mn(2+) [cytoplasm] ⇌ ADP [cytoplasm] + H+ [cytoplasm] + phosphate [cytoplasm] + Mn(2+) [endoplasmic reticulum]
   Genes: ATC4_SCHPO or MCM3_SCHPO
   Note: NOTES: added after new annotation (PR #142)

1606. Zn(2+) transport
   H+ [extracellular] + Zn(2+) [extracellular] ⇌ H+ [cytoplasm] + Zn(2+) [cytoplasm]
   Genes: ZRT1_SCHPO
   MetaNetX MNXR105278
   Note: NOTES:added for BiomassUpdate (PR #174)

1607. Zinc transporter YKE4
   Zn(2+) [cytoplasm] ⇌ Zn(2+) [endoplasmic reticulum]
   Genes: YLW3_SCHPO
   Note: NOTES: added after new annotation (PR #142)

1608. Mg(2+) transport
   H+ [extracellular] + Mg(2+) [extracellular] ⇌ H+ [cytoplasm] + Mg(2+) [cytoplasm]
   Genes: YI26_SCHPO or ISP5_SCHPO or AAT1_SCHPO or CAT1_SCHPO or YBCC_SCHPO or YH81_SCHPO or YHE1_SCHPO or MEU22_SCHPO or CAT1_SCHPO
   MetaNetX MNXR101553
   Note: NOTES:added for BiomassUpdate (PR #174)

1609. Magnesium transporter MRS2, mitochondrial (RNA-splicing protein MRS2)
   Mg(2+) [cytoplasm] ⇌ Mg(2+) [mitochondrion]
   Genes: MRS2_SCHPO
   Note: NOTES: added after new annotation (PR #142)

1610. 3-(4-hydroxyphenyl)pyruvate transport
   3-(4-hydroxyphenyl)pyruvate [cytoplasm] + H+ [cytoplasm] ⇌ 3-(4-hydroxyphenyl)pyruvate [peroxisome] + H+ [peroxisome]
   Note: NOTES: added after Gapfilling (PR #185); MNXR94845

1611. ADP-ribose transport
   ADP-ribose [cytoplasm] ⇌ ADP-ribose [nucleus]
   Note: NOTES: added after Gapfilling (PR #185); MNXR95481

1612. farnesyl diphosphate transport
   farnesyl diphosphate [cytoplasm] ⇌ farnesyl diphosphate [lipid particle]
   Note: NOTES: added after Gapfilling (PR #185); MNXR99646

1613. phosphate transport
   phosphate [cytoplasm] ⇌ phosphate [Golgi]
   Note: NOTES: added after Gapfilling (PR #185); MNXR102871

1614. UDP transport
   UDP [cytoplasm] ⇌ UDP [Golgi]
   Note: NOTES: added after Gapfilling (PR #185); MNXR105076

1615. UDP transport
   UDP [cytoplasm] ⇌ UDP [nucleus]
   Note: NOTES: added after Gapfilling (PR #185); MNXR105076

1616. (R)-acetoin transport
   (R)-acetoin [cytoplasm] + H+ [cytoplasm] ⇌ H+ [nucleus] + (R)-acetoin [nucleus]
   Note: NOTES: added after Gapfilling (PR #185); MNXR95426

1617. ATP transport, EC 2.7.4.6
   ATP [cytoplasm] + ADP [vacuole] ⇌ ADP [cytoplasm] + ATP [vacuole]
   Note: NOTES: added after Gapfilling (PR #185); MNXR96123

1618. hydrogen sulfide transport
   hydrogen sulfide [cytoplasm] ⇌ hydrogen sulfide [mitochondrion]
   Note: NOTES: added after Gapfilling (PR #185); MNXR100494

1619. ATP transport, EC 2.7.4.6
   ATP [cytoplasm] + ADP [endoplasmic reticulum membrane] ⇌ ADP [cytoplasm] + ATP [endoplasmic reticulum membrane]
   Note: NOTES: added after Gapfilling (PR #185); MNXR96123

1620. UDP-D-glucose transport
   UDP-D-glucose [cytoplasm] ⇌ UDP-D-glucose [endoplasmic reticulum]
   Note: NOTES: added after Gapfilling (PR #185); MNXR105071

1621. Formamide amidohydrolase, EC 3.5.1.49
   H2O + formamide → ammonium + formate  (cytoplasm)
   Genes: FMDA_SCHPO or YCU9_SCHPO
   KEGG R00524; MetaNetX MNXR99615

1622. urate:oxygen oxidoreductase, EC 1.7.3.3
   H2O + oxygen + urate → hydrogen peroxide + 5-hydroxyisourate  (cytoplasm)
   Genes: URIC_SCHPO
   KEGG R02106; MetaNetX MNXR105144

1623. 5-hydroxyisourate amidohydrolase, EC 3.5.2.17
   H2O + 5-hydroxyisourate → H+ + 5-hydroxy-2-oxo-4-ureido-2,5-dihydro-1H-imidazole-5-carboxylate  (cytoplasm)
   Genes: HIUH_SCHPO
   KEGG R06601; MetaNetX MNXR100652

1624. Agmatine amidinohydrolase, EC 3.5.3.11
   H2O + agmatine → putrescine + urea  (cytoplasm)
   Genes: SPEB1_SCHPO or SPEB3_SCHPO or SPEB2_SCHPO
   KEGG R01157; MetaNetX MNXR95554

1625. Tyramine:oxygen oxidoreductase(deaminating)(flavin-containing), EC 1.4.3.21, 1.4.3.4, 1.4.9.2, 1.4.99.4
   H2O + oxygen + tyramine → ammonium + hydrogen peroxide + (4-hydroxyphenyl)acetaldehyde  (cytoplasm)
   Genes: CAO1_SCHPO or CAO2_SCHPO
   KEGG R02382; MetaNetX MNXR104996

1626. Phenethylamine:oxygen oxidoreductase (deaminating), EC 1.4.3.21, 1.4.3.4, 1.4.3.6
   H2O + oxygen + phenylethylamine → ammonium + hydrogen peroxide + phenylacetaldehyde  (cytoplasm)
   Genes: CAO1_SCHPO or CAO2_SCHPO
   KEGG R02613; MetaNetX MNXR102461

1627. phenylacetaldehyde transport
   phenylacetaldehyde [cytoplasm] ⇌ phenylacetaldehyde [extracellular]
   MetaNetX MNXR102312

1628. phenylacetaldehyde transport
   phenylacetaldehyde [cytoplasm] ⇌ phenylacetaldehyde [mitochondrion]
   MetaNetX MNXR102312

1629. "4-(2-Aminoethyl)-1,2-benzenediol:oxygen oxidoreductase(deaminating)(flavin-containing)", EC 1.4.3.21, 1.4.3.4, 1.4.9.2, 1.4.99.4
   H2O + oxygen + dopamine → ammonium + hydrogen peroxide + 3,4-dihydroxyphenylacetaldehyde  (cytoplasm)
   Genes: CAO1_SCHPO or CAO2_SCHPO
   KEGG R04300; MetaNetX MNXR94989

1630. Estrone 3-sulfate sulfohydrolase, EC 3.1.6.1, 3.1.6.2
   H2O + estrone 3-sulfate → H+ + sulphate + estrone  (cytoplasm)
   Genes: YHJ2_SCHPO
   KEGG R03980; MetaNetX MNXR108566

1631. propan-2-ol:D+ oxidoreductase, EC 1.1.1.-
   NAD + propan-2-ol ⇌ H+ + NADH + acetone  (cytoplasm)
   Genes: YHG1_SCHPO
   KEGG R10703; MetaNetX MNXR114023

1632. sarcosine:oxygen oxidoreductase (demethylating), EC 1.5.3.1
   H2O + oxygen + sarcosine → formaldehyde + hydrogen peroxide + L-glycine  (cytoplasm)
   Genes: FAP1_SCHPO or FAP2_SCHPO
   KEGG R00610; MetaNetX MNXR104272

1633. 1-aminocyclopropane-1-carboxylate aminohydrolase (isomerizing);1-aminocyclopropane-1-carboxylate endolyase (deaminating), EC 3.5.99.7
   H2O + 1-aminocyclopropane-1-carboxylate → 2-oxobutanoate + ammonium  (cytoplasm)
   Genes: 1A1D_SCHPO
   KEGG R00997; MetaNetX MNXR95217

1634. D-xylulose 5-phosphate D-glyceraldehyde-3-phosphate-lyase (adding phosphate;acetyl-phosphate-forming), EC 4.1.2.9
   D-xylulose 5-phosphate + phosphate → glyceraldehyde 3-phosphate + H2O + acetyl phosphate  (cytoplasm)
   Genes: PHK_SCHPO
   KEGG R01621; MetaNetX MNXR107093

1635. D-fructose-6-phosphate D-erythrose-4-phosphate-lyase (adding phosphate;acetyl-phosphate-forming), EC 1.10.3.3
   phosphate + D-fructofuranose 6-phosphate ⇌ D-erythrose 4-phosphate + H2O + acetyl phosphate  (cytoplasm)
   Genes: PHK_SCHPO
   KEGG R00068; MetaNetX MNXR96043

1636. D-erythrose 4-phosphate transport
   D-erythrose 4-phosphate [cytoplasm] ⇌ D-erythrose 4-phosphate [mitochondrion]
   MetaNetX MNXR97843

1637. L-Rhamnonate hydro-lyase, EC 4.2.1.90
   L-rhamnonate → H2O + 2-dehydro-3-deoxy-L-rhamnonate  (cytoplasm)
   Genes: YLX6_SCHPO
   KEGG R03774; MetaNetX MNXR108415

1638. (R)-3-Hydroxybutanoate:D+ oxidoreductase, EC 1.1.1.30
   NAD + (R)-3-hydroxybutanoate ⇌ H+ + NADH + acetoacetate  (cytoplasm)
   Genes: YQ53_SCHPO
   KEGG R01361; MetaNetX MNXR96232

1639. D-Aspartate:oxygen oxidoreductase (deaminating), EC 1.4.3.1, 1.4.3.15
   H2O + oxygen + D-aspartate → ammonium + hydrogen peroxide + oxaloacetate  (cytoplasm)
   Genes: OXDA_SCHPO
   KEGG R00359; MetaNetX MNXR97153

1640. "(2E,6E)-farnesyl-diphosphate:isopentenyl-diphosphate farnesyltranstransferase (adding 7 isopentenyl units)", EC 2.5.1.91
   farnesyl diphosphate + 7 isopentenyl diphosphate → 7 diphosphate + decaprenyl diphosphate  (cytoplasm)
   Genes: DLP1_SCHPO
   KEGG R09249; MetaNetX MNXR97778

1641. 4-amino-5-aminomethyl-2-methylpyrimidine aminohydrolase, EC 3.5.99.-, 3.5.99.2
   H2O + 4-amino-5-aminomethyl-2-methylpyrimidine → 4-amino-5-hydroxymethyl-2-methylpyrimidine + ammonium  (cytoplasm)
   Genes: YJK5_SCHPO or THI21_SCHPO
   KEGG R09993; MetaNetX MNXR113383

1642. L-rhamnofuranose:D+ 1-oxidoreductase, EC 1.1.1.173
   NAD + L-rhamnofuranose ⇌ H+ + NADH + L-rhamnono-1,4-lactone  (cytoplasm)
   Genes: YLX6_SCHPO
   KEGG R03942; MetaNetX MNXR108543

1643. "UDP-glucose 4,6-hydro-lyase (UDP-4-dehydro-6-deoxy-D-glucose-forming)", EC 4.2.1.76
   UDP-D-glucose → H2O + UDP-4-dehydro-6-deoxy-alpha-D-glucose  (cytoplasm)
   Genes: YHEB_SCHPO
   KEGG R00293; MetaNetX MNXR106455

1644. palmitoyl-CoA hydrolase, EC 3.1.2.2, 3.1.2.22
   H2O + palmitoyl-CoA → coenzyme A + H+ + palmitate  (cytoplasm)
   Genes: PDF1_SCHPO
   KEGG R01274; MetaNetX MNXR99131

1645. versiconol acetate O-acetylhydrolase, EC 3.1.1.94
   H2O + (3S)-versiconol acetate → acetate + H+ + (S)-versiconol  (cytoplasm)
   Genes: YKN2_SCHPO
   KEGG R10398; MetaNetX MNXR113740

1646. versiconal-hemiacetal-acetate O-acetylhydrolase, EC 3.1.1.94
   H2O + (2S,3S)-versiconal hemiacetal acetate → acetate + H+ + (2S-3S)-versiconal hemiacetal  (cytoplasm)
   Genes: YKN2_SCHPO
   KEGG R10401; MetaNetX MNXR113743

1647. 4-Guanidinobutanoate amidinohydrolase, EC 3.5.3.7
   4-guanidinobutanoic acid + H2O → gamma-aminobutyrate + urea  (cytoplasm)
   Genes: SPEB1_SCHPO or SPEB3_SCHPO or SPEB2_SCHPO
   KEGG R01990; MetaNetX MNXR100467

1648. MNXR115892, EC 4.1.2.22
   phosphate + beta-D-Fructose 6-phosphate → D-erythrose 4-phosphate + H2O + acetyl phosphate  (cytoplasm)
   Genes: PHK_SCHPO
   MetaNetX MNXR115892

1649. MNXR100447
   ATP [cytoplasm] + glutathione [extracellular] + H2O [cytoplasm] → ADP [cytoplasm] + glutathione [cytoplasm] + H+ [cytoplasm] + phosphate [cytoplasm]
   Genes: HMT1_SCHPO or MAM1_SCHPO or PMD1_SCHPO
   MetaNetX MNXR100447

1650. R06758
   oxygen + 3-dimethylallyl-4-hydroxyphenylpyruvate → carbon dioxide + 3-Dimethylallyl-4-hydroxymandelic acid  (cytoplasm)
   Genes: MUG14_SCHPO
   KEGG R06758; MetaNetX MNXR110510

1651. MNXR97026, EC 3.6.3.21
   ATP [cytoplasm] + H2O [cytoplasm] + L-cysteine [extracellular] → ADP [cytoplasm] + H+ [cytoplasm] + L-cysteine [cytoplasm] + phosphate [cytoplasm]
   Genes: HMT1_SCHPO or MAM1_SCHPO or PMD1_SCHPO
   MetaNetX MNXR97026

1652. cellobiose glucohydrolase, EC 1.3.1.21
   H2O + beta-cellobiose ⇌ 2 beta-D-Glucose  (cytoplasm)
   Genes: BGLS_SCHPO or YFT6_SCHPO
   MetaNetX MNXR123705

1653. methylamine:oxygen oxidoreductase (deaminating) (copper-containing), EC 1.1.1.146, 1.1.1.184, 1.3.1.20
   H2O + oxygen + methylamine → ammonium + formaldehyde + hydrogen peroxide  (cytoplasm)
   Genes: CAO1_SCHPO or CAO2_SCHPO
   KEGG R09420; MetaNetX MNXR112844

1654. "2-Carboxy-2,5-dihydro-5-oxofuran-2-acetate lyase (decyclizing)", EC 3.4.13.18, 3.4.13.20, 3.4.13.3
   2-(carboxymethyl)-5-oxo-2,5-dihydro-2-furoate → H+ + 3-carboxy-cis,cis-muconate  (cytoplasm)
   Genes: YBN5_SCHPO
   KEGG R01992; MetaNetX MNXR95133

1655. "propane-1,2-diol:D+ 2-oxidoreductase", EC 3.5.-.-
   NAD + propane-1,2-diol ⇌ H+ + NADH + hydroxyacetone  (cytoplasm)
   Genes: GLD1_SCHPO
   KEGG R08125; MetaNetX MNXR111704

1656. L-aminoadipate-semialdehyde dehydrogenase (NADPH), EC 1.2.1.31, 1.2.1.95, 2.7.8.7
   ATP + H+ + L-2-aminoadipate + NADPH → AMP + diphosphate + L-allysine + NADP(+)  (cytoplasm)
   Genes: LYS2_SCHPO
   MetaNetX MNXR95156
   Note: NOTES: added after Gapfilling;

1657. phosphoribosylanthranilate isomerase, EC 5.3.1.24
   N-(5-phospho-beta-D-ribosyl)anthranilate → 1-(2-carboxyphenylamino)-1-deoxy-D-ribulose 5-phosphate  (cytoplasm)
   Genes: TRPG_SCHPO
   KEGG R03509; MetaNetX MNXR103156
   Note: NOTES: added after Gapfilling;

1658. (S)-dihydroorotate:quinone oxidoreductase, EC 1.3.5.2
   (S)-dihydroorotate [cytoplasm] + ubiquinone-6 [mitochondrion] ⇌ orotate [cytoplasm] + ubiquinol-6 [mitochondrion]
   Genes: PYRD_SCHPO
   KEGG R01868; MetaNetX MNXR97420
   Note: NOTES: added after Gapfilling;

1659. glycogen (starch) synthase, EC 2.4.1.11, 2.4.1.186
   H2O + UDP-D-glucose → glycogen + H+ + UDP  (cytoplasm)
   MetaNetX MNXR100224
   Note: NOTES: added after Gapfilling;

1660. glycogen vacuolar 'transport' via autophagy
   glycogen [cytoplasm] → glycogen [vacuole]
   MetaNetX MNXR100211

1661. ornithine transport
   H+ [cytoplasm] + ornithine [mitochondrion] → H+ [mitochondrion] + ornithine [cytoplasm]
   MetaNetX MNXR102225
   Note: NOTES: added after Gapfilling;

1662. TRANS-RXNAVI-26524.ce.brachyexp.ERYTHRITOL_ERYTHRITOL
   H+ [cytoplasm] + erythritol [cytoplasm] ⇌ H+ [extracellular] + erythritol [extracellular]
   MetaNetX MNXR137126
   Note: NOTES: added after Gapfilling;

1663. nitrite transport via diffusion (extracellular to periplasm)
   Nitrite [extracellular] → Nitrite [cytoplasm]
   MetaNetX MNXR101912
   Note: NOTES: added after Gapfilling;

1664. Propane-1,2-diol transport via proton symport
   H+ [cytoplasm] + propane-1,2-diol [cytoplasm] ⇌ H+ [extracellular] + propane-1,2-diol [extracellular]
   MetaNetX MNXR137115
   Note: NOTES: added after Gapfilling;

1665. MNXR96760
   beta-cellobiose [cytoplasm] ⇌ beta-cellobiose [extracellular]
   MetaNetX MNXR96760
   Note: NOTES: added after Gapfilling;

1666. acetyl-CoA:acetoin O-acetyltransferase, EC 2.3.1.190
   (R)-acetoin + coenzyme A + NAD → acetaldehyde + acetyl-CoA + H+ + NADH  (cytoplasm)
   KEGG R09524; MetaNetX MNXR112943
   Note: NOTES: added after Gapfilling;

1667. TRANS-RXN-24.cp
   H+ [cytoplasm] + lactose [cytoplasm] ⇌ H+ [extracellular] + lactose [extracellular]
   MetaNetX MNXR101025
   Note: NOTES: added after Gapfilling;

1668. D-gluconate:NADP+ 2-oxidoreductase, EC 1.1.1.215
   H+ + NADPH + 2-dehydro-D-gluconate → NADP(+) + D-gluconate  (cytoplasm)
   KEGG R01739; MetaNetX MNXR94784
   Note: NOTES: added after Gapfilling;

1669. 2-ketogluconate transporter
   H+ [cytoplasm] + 2-dehydro-D-gluconate [cytoplasm] ⇌ H+ [extracellular] + 2-dehydro-D-gluconate [extracellular]
   MetaNetX MNXR94790
   Note: NOTES: added after Gapfilling;

1670. water diffusion
   H2O [extracellular] ⇌ H2O [cytoplasm]
   MetaNetX MNXR98641
   Note: NOTES: added after Gapfilling;

1671. pyridoxamine kinase
   ATP + pyridoxamine → ADP + H+ + pyridoxamine 5'-phosphate  (cytoplasm)
   MetaNetX MNXR103357

1672. pyridoxamine phosphatase
   H2O + pyridoxamine 5'-phosphate → phosphate + pyridoxamine  (cytoplasm)
   MetaNetX MNXR100763

1673. palmitoyl-CoA hydrolase, EC 3.1.2.-, 3.1.2.2
   H2O + trans-2,cis-9-octadecadienoyl-CoA → coenzyme A + H+ + (9Z,12Z)-octadecadienoate  (cytoplasm)
   MetaNetX MNXR99136
   Note: NOTES: metabolites observed in metabolomics data (PR #156)

1674. long-chain-fatty-acid---CoA ligase, EC 6.2.1.3
   ATP + coenzyme A + (9Z,12Z)-octadecadienoate → AMP + diphosphate + trans-2,cis-9-octadecadienoyl-CoA  (cytoplasm)
   MetaNetX MNXR99175
   Note: NOTES: metabolites observed in metabolomics data (PR #156)

1675. a-galactosidase (stachyose), EC 3.2.1.22
   H2O + stachyose → D-galactose + raffinose  (cytoplasm)
   Genes: AGAL_SCHPO
   MetaNetX MNXR100010
   Note: NOTES: metabolites observed in metabolomics data (PR #156)

1676. Raffinose galactohydrolase, EC 3.2.1.22
   H2O + raffinose → D-galactose + sucrose  (cytoplasm)
   Genes: AGAL_SCHPO
   KEGG R01103; MetaNetX MNXR103419

1677. stachyose synthase, EC 2.4.1.-
   sucrose + stachyose → 2 raffinose  (cytoplasm)
   MetaNetX MNXR122225
   Note: NOTES: metabolites observed in metabolomics data (PR #156)

1678. MNXR122225
   2 raffinose → sucrose + stachyose  (cytoplasm)
   Genes: AGAL_SCHPO
   MetaNetX MNXR122225

1679. MNXR122224
   2 stachyose → raffinose + verbascose  (cytoplasm)
   Genes: AGAL_SCHPO
   MetaNetX MNXR122224